Phosphatidylethanolamine biosynthesis in Cohnella phaseoli

Class: Phospholipid metabolism. Proteins placed by automatic annotation (unreviewed entries).

Sub-pathway: phosphatidylethanolamine from CDP-diacylglycerol
Step 2 of 2: phosphatidylserine decarboxylase (EC 4.1.1.65). Genes: psd (DFP98_115143, A0A3D9JPQ3)
  a 1,2-diacyl-sn-glycero-3-phospho-L-serine + H(+) = a 1,2-diacyl-sn-glycero-3-phosphoethanolamine + CO2 [RHEA:20828]
